Organism: Antarcticimicrobium luteum. Proteins placed by automatic annotation (unreviewed entries).

Sub-pathway: dTMP from thymine
Step 1 of 2: thymidine phosphorylase (EC 2.4.2.4); pyrimidine-nucleoside phosphorylase (EC 2.4.2.2). Genes: deoA (E1832_01335, A0A4R5VH61)
  thymidine + phosphate = 2-deoxy-alpha-D-ribose 1-phosphate + thymine [RHEA:16037]

Pathway: dTMP biosynthesis via salvage pathway (pyrimidine metabolism) in Antarcticimicrobium luteum.
